MapMan bin: Enzyme classification > EC_1 oxidoreductases > EC_1.6 oxidoreductase acting on NADH or NADPH
Species: Lupinus albus
Database: MapMan bin assignment (PLAZA 5.0)
Identifier: 50.1.6
Parent bin: Enzyme classification > EC_1 oxidoreductases

Genes assigned to this bin (2):
- Lalb_Chr07g0178811
- Lalb_Chr12g0197821
